Lipoprotein biosynthesis (diacylglyceryl transfer) in Secundilactobacillus collinoides

Class: Protein modification. Proteins placed by automatic annotation (unreviewed entries).

Member: phosphatidylglycerol--prolipoprotein diacylglyceryl transferase (EC 2.5.1.145). Genes: lgt (TY91_05900, A0A166H6W8)
  L-cysteinyl-[prolipoprotein] + a 1,2-diacyl-sn-glycero-3-phospho-(1'-sn-glycerol) = an S-1,2-diacyl-sn-glyceryl-L-cysteinyl-[prolipoprotein] + sn-glycerol 1-phosphate + H(+) [RHEA:56712]
